Organism: Rubinisphaera italica. Proteins placed by automatic annotation (unreviewed entries).

Member: glycerol-3-phosphate dehydrogenase [NAD(P)(+)] (EC 1.1.1.94); glycerol-3-phosphate dehydrogenase (NAD(+)) (EC 1.1.1.8). Genes: gpsA (Pan54_05380, A0A5C5X9J4)
  sn-glycerol 3-phosphate + NAD(+) = dihydroxyacetone phosphate + NADH + H(+) [RHEA:11092]
  sn-glycerol 3-phosphate + NADP(+) = dihydroxyacetone phosphate + NADPH + H(+) [RHEA:11096]

Pathway: glycerophospholipid metabolism (membrane lipid metabolism) in Rubinisphaera italica.
